# Fructose and mannose metabolism - Drosophila arizonae
KEGG pathway daz00051
Organism: Drosophila arizonae (Eukaryotes > Animals > Insects > Diptera)
Derived from the reference map by orthology, which does not show that the pathway is active here.
Class: Metabolism > Carbohydrate metabolism

[GDP-Man biosynthesis, Man => GDP-Man (module M01015, complete in this genome)]
1. D-Mannose => D-Mannose 6-phosphate. ATP + D-Mannose <=> ADP + D-Mannose 6-phosphate (R01326, EC 2.7.1.1). Catalysed by hexokinase: Hex-C (108615851), Hex-A (108618904), 108620838, 108621834, 108621835.
2. D-Mannose 6-phosphate <=> D-Mannose 1-phosphate (R01818, EC 5.4.2.8). Catalysed by phosphomannomutase: Pmm2 (108612861).
3. D-Mannose 1-phosphate => GDP-mannose. GTP + D-Mannose 1-phosphate <=> Diphosphate + GDP-mannose (R00885, EC 2.7.7.13). Catalysed by mannose-1-phosphate guanylyltransferase: Gmppa (108616907), Gmppb (108621012).

[GDP-L-Fuc biosynthesis, GDP-Man => GDP-L-Fuc (module M01016, complete in this genome)]
1. GDP-mannose => GDP-4-dehydro-6-deoxy-D-mannose. GDP-mannose <=> GDP-4-dehydro-6-deoxy-D-mannose + H2O (R00888, EC 4.2.1.47). Catalysed by GDPmannose 4,6-dehydratase: Gmd (108610152).
2. GDP-4-dehydro-6-deoxy-D-mannose => GDP-L-fucose. GDP-L-fucose + NADP+ <=> GDP-4-dehydro-6-deoxy-D-mannose + NADPH + H+ (R05692, EC 1.1.1.271). Catalysed by GDP-L-fucose synthase: Gmer (108617348).

[Further reactions]
D-Fructose 6-phosphate <=> D-Mannose 6-phosphate. D-Mannose 6-phosphate <=> D-Fructose 6-phosphate (R00772, EC 5.3.1.8). Catalysed by mannose-6-phosphate isomerase: Mpi (108618486).
D-Fructose => D-Fructose 6-phosphate. ATP + D-Fructose <=> ADP + D-Fructose 6-phosphate (R00760, EC 2.7.1.1). Catalysed by hexokinase: Hex-C, Hex-A, 108620838, 108621834, 108621835.
D-Fructose 6-phosphate => D-Fructose 1,6-bisphosphate. ATP + D-Fructose 6-phosphate <=> ADP + D-Fructose 1,6-bisphosphate (R00756, EC 2.7.1.11). Catalysed by 6-phosphofructokinase 1: Pfk (108615857).
D-Fructose 1,6-bisphosphate => D-Fructose 6-phosphate. D-Fructose 1,6-bisphosphate + H2O <=> D-Fructose 6-phosphate + Orthophosphate (R00762, EC 3.1.3.11). Catalysed by fructose-1,6-bisphosphatase I: fbp (108611227).
D-Fructose 1,6-bisphosphate <=> D-Glyceraldehyde 3-phosphate. D-Fructose 1,6-bisphosphate <=> Glycerone phosphate + D-Glyceraldehyde 3-phosphate (R01068, EC 4.1.2.13). Catalysed by fructose-bisphosphate aldolase, class I: Ald2 (108608963).
D-Glyceraldehyde 3-phosphate <=> Glycerone phosphate (R01015, EC 5.3.1.1). Catalysed by triosephosphate isomerase (TIM): Tpi (108619535).
beta-D-Fructose 2,6-bisphosphate => D-Fructose 6-phosphate. beta-D-Fructose 2,6-bisphosphate + H2O <=> D-Fructose 6-phosphate + Orthophosphate (R00763, EC 3.1.3.46). Catalysed by 6-phosphofructo-2-kinase / fructose-2,6-biphosphatase 2: Pfrx (108619007).
D-Fructose => D-Fructose 1-phosphate. ATP + D-Fructose <=> ADP + D-Fructose 1-phosphate (R00866, EC 2.7.1.3). Catalysed by ketohexokinase: 108613124, 108613130, 108614724, 108614745.
D-Fructose 1-phosphate <=> Glycerone phosphate + D-Glyceraldehyde (R02568, EC 4.1.2.13). Catalysed by fructose-bisphosphate aldolase, class I: Ald2.
D-Sorbitol <=> D-Fructose. D-Sorbitol + NAD+ <=> D-Fructose + NADH + H+ (R00875, EC 1.1.1.14). Catalysed by L-iditol 2-dehydrogenase: 108610896, 108617271, 108617343, 108617433.
D-Sorbitol <=> alpha-D-Glucose. D-Sorbitol + NADP+ <=> alpha-D-Glucose + NADPH + H+ (R01787, EC 1.1.1.21). Catalysed by aldehyde reductase: 108613040, 108613175, Akr1B (108613176), 108616577.

[Modules complete in this genome]
GDP-L-Fuc biosynthesis, GDP-Man => GDP-L-Fuc (M01016)
GDP-Man biosynthesis, Man => GDP-Man (M01015)
GDP-Man biosynthesis, Fru-6P => GDP-Man (M01000)
